A KEGG organism pathway
Organism: Colobus angolensis palliatus (Angola colobus) (Eukaryotes > Animals > Mammals > Primates)
Projected from a reference pathway through KEGG orthologs, so not all of it need apply to this organism.

Interactions and regulation (reference wiring, genes placed by orthology)
  Key: -> activation, -| inhibition, => induced expression, =| repressed expression, --- binding, -+- dissociation, ..> indirect effect, -/- lost interaction, ... state change.
  TLR9 -> MYD88
  TLR4/105524473 [TLR2] -> MYD88
  HGF -> MET
  ITGAL/ITGB2 --- ICAM1
  CD40LG --- CD40

Genes
  TNF (105513728): tumor necrosis factor [K03156]
  CD40 (105502405): tumor necrosis factor receptor superfamily member 5 isoform X1 [K03160]
  CD40LG (105516531): CD40 ligand isoform X1 [K03161]
  CR1 (105508881): complement receptor type 1 [K04011]
  IL1B (105519632): interleukin-1 beta isoform X1 [K04519]
  LRP1 (105500519): prolow-density lipoprotein receptor-related protein 1 [K04550]
  COMP (105500355): cartilage oligomeric matrix protein isoform X1 [K04659]
  THBS3 (105502035): thrombospondin-3 isoform X1 [K04659]
  THBS4 (105506252): thrombospondin-4 [K04659]
  IFNG (105502648): interferon gamma [K04687]
  MYD88 (105519819): myeloid differentiation primary response protein MyD88 isoform X1 [K04729]
  MET (105508514): hepatocyte growth factor receptor [K05099; EC 2.7.10.1]
  IL6 (105513330): interleukin-6 isoform X1 [K05405]
  IL12A (105523976): interleukin-12 subunit alpha isoform X1 [K05406]
  CSF3 (105503107): granulocyte colony-stimulating factor isoform X1 [K05423]
  IL10 (105508594): interleukin-10 [K05443]
  HGF (105501675): hepatocyte growth factor isoform X1 [K05460]
  IL18 (105501023): interleukin 18 [K05482]
  ITGAL (105505725): integrin alpha-L [K05718]
  SDC1 (105518472): syndecan-1 [K06257]
  CD36 (105501679): platelet glycoprotein 4 isoform X1 [K06259]
  ITGB2 (105520434): integrin beta-2 isoform X1 [K06464]
  PECAM1 (105515991): platelet endothelial cell adhesion molecule [K06471]
  ICAM1 (105520876): intercellular adhesion molecule 1 [K06490]
  SELE (105526317): E-selectin [K06494]
  SELP (105526315): P-selectin isoform X1 [K06496]
  CD81 (105503235): CD81 antigen isoform X1 [K06508]
  VCAM1 (105506900): vascular cell adhesion protein 1 isoform X1 [K06527]
  KLRB1 (105519746): killer cell lectin-like receptor subfamily B member 1 [K06543]
  ACKR1 (105522621): atypical chemokine receptor 1 isoform X1 [K06574]
  GYPA (105522551): glycophorin-A isoform X1 [K06575]
  GYPC (105511556): glycophorin-C [K06576]
  105519441: NKG2-D type II integral membrane protein [K06728]
  CXCL8 (105501285): interleukin-8 [K10030]
  105524473: toll-like receptor 2 [K10159]
  TLR4 (105517525): toll-like receptor 4 isoform X1 [K10160]
  TLR9 (105523823): toll-like receptor 9 [K10161]
  105511227: uncharacterized protein LOC105511227 [K10785]
  105511417: uncharacterized protein LOC105511417 [K10785]
  TGFB1 (105507882): transforming growth factor beta-1 [K13375]
  TGFB2 (105502787): transforming growth factor beta-2 isoform X1 [K13376]
  TGFB3 (105517128): transforming growth factor beta-3 [K13377]
  HBA1 (105524699): hemoglobin subunit alpha [K13822]
  HBB (105527307): hemoglobin subunit beta [K13823]
  CCL2 (105508744): C-C motif chemokine 2 [K14624]
  SDC2 (105508190): syndecan-2 isoform X1 [K16336]
  THBS1 (105504981): thrombospondin-1 [K16857]
  105519495: killer cell lectin-like receptor subfamily A [K23459]

Name of this pathway: Malaria - Colobus angolensis palliatus (Angola colobus)
KEGG pathway cang05144
Class: Human Diseases > Infectious disease: parasitic
